XMP biosynthesis via de novo pathway in Myroides guanonis

Class: Purine metabolism. Proteins placed by automatic annotation (unreviewed entries).

Sub-pathway: XMP from IMP
Step 1 of 1: IMP dehydrogenase (EC 1.1.1.205). Genes: guaB (SAMN04487893_101326, A0A1I3LGV3)
  IMP + NAD(+) + H2O = XMP + NADH + H(+) [RHEA:11708]
